Energy Metabolism in Pleomorphomonas oryzae DSM 16300
Subsystem of EMBL GEMs Pleomorphomonas oryzae DSM 16300, a genome-scale metabolic model of Pleomorphomonas oryzae DSM 16300. It holds 8 reactions and 9 genes.
The model file names no subsystems; reactions are grouped by the subsystem or pathway that their identifiers have in BiGG, VMH, KEGG or MetaCyc, so a group may be only a fragment of its pathway.

- 2 Fe3+ [extracellular space] + Ubiquinol [cytosol] => 2 Fe2+ [extracellular space] + 2 H+ [extracellular space] + Ubiquinone [cytosol]. Quinon:iron(III) oxidoreductase, no gene assigned.
- 3 H+ [cytosol] + NADH [cytosol] + Ubiquinone [cytosol] => NAD+ [cytosol] + 2 H+ [extracellular space] + Ubiquinol [cytosol]. NADH dehydrogenase, encoded by WP_026791754.1 or WP_026791755.1.
- FADH2 + Ubiquinone => FAD + Ubiquinol in the cytosol. Succinate dehydrogenase cytochrome b, encoded by WP_026792011.1.
- 2 H+ [cytosol] + H2 [cytosol] + Menaquinone 8 [cytosol] => Menaquinol 8 [cytosol] + 2 H+ [extracellular space]. Hydrogenase (menaquinone8: 2 protons), encoded by WP_026790279.1 and WP_026790280.1 and WP_026790281.1.
- 3 H+ + NADH + Ferredoxin (reduced form 4:2) => 2 H2 + NAD+ + Ferredoxin (oxidized form 4:2) in the cytosol. Ferredoxin NADH linked hydrogenase, encoded by WP_026791754.1 and WP_026791755.1 and WP_051228661.1.
- 2 H2 + NADP+ + Ferredoxin (oxidized form 4:2) <=> 3 H+ + NADPH + Ferredoxin (reduced form 4:2) in the cytosol. Ferredoxin NADPH linked hydrogenase, encoded by WP_026791754.1 and WP_026791755.1 and WP_051228661.1.
- NADH + 2 Rubredoxin oxidized => H+ + NAD+ + 2 Rubredoxin reduced in the cytosol. Rubredoxin oxidoreductase, encoded by WP_026790275.1 and WP_026791827.1.
- 4 H+ + O2 + 4 Rubredoxin reduced => 2 H2O + 4 Rubredoxin oxidized in the cytosol. Rubredoxin oxygen reductase, no gene assigned.